Organism: Rattus norvegicus (translated from human by orthology)

Regulation collected from pathway and interaction resources:
Hspa1a (Heat shock 70 kDa protein 1A) activates [this gene product] [SIGNOR; PMID 12150907]
Prkn inhibits [this gene product] [SIGNOR; PMID 12150907]
A0A0G2JSI8 regulates transcription of [this gene product] [HTRIdb; PMID 20610535]

Target: Pacrg
Identifier: A0A8I6AHI9